Phosphatidylglycerol biosynthesis in Mytilinidion resinicola

Class: Phospholipid metabolism. Proteins placed by automatic annotation (unreviewed entries).

Sub-pathway: phosphatidylglycerol from CDP-diacylglycerol
Step 1 of 2: CDP-diacylglycerol--glycerol-3-phosphate 1-phosphatidyltransferase (EC 2.7.8.5). Genes: BDZ99DRAFT_385369 (A0A6A6YR15)
  a CDP-1,2-diacyl-sn-glycerol + sn-glycerol 3-phosphate = a 1,2-diacyl-sn-glycero-3-phospho-(1'-sn-glycero-3'-phosphate) + CMP + H(+) [RHEA:12593]
